EMBL GEMs Gilliamella apicola wkB1: Valine, leucine, and isoleucine metabolism
Organism: Gilliamella apicola wkB1
15 reactions and 14 genes.
The model file names no subsystems; reactions are grouped by the subsystem or pathway that their identifiers have in BiGG, VMH, KEGG or MetaCyc, so a group may be only a fragment of its pathway.

- H+ + 2 Pyruvate → (S)-2-Acetolactate + CO2 in the cytosol. Acetolactate synthase (EC 2.2.1.6), encoded by (GAPWK_RS05115 and ilvN) or (ilvG and ilvM).
- (R)-2,3-Dihydroxy-3-methylbutanoate + NADP+ ⇌ (S)-2-Acetolactate + H+ + NADPH in the cytosol. Ketol-acid reductoisomerase (2,3-dihydroxy-3-methylbutanoate) (EC 1.1.1.86), encoded by ilvC.
- (R)-2,3-Dihydroxy-3-methylbutanoate → 3-Methyl-2-oxobutanoate + H2O in the cytosol. Dihydroxy-acid dehydratase (2,3-dihydroxy-3-methylbutanoate) (EC 4.2.1.9), encoded by ilvD.
- 3-Methyl-2-oxobutanoate + Acetyl-CoA + H2O → 3-Carboxy-3-hydroxy-4-methylpentanoate + CoA + H+ in the cytosol. 2-isopropylmalate synthase (EC 2.3.3.13), encoded by leuA.
- 2-Isopropylmaleate + H2O ⇌ 3-Carboxy-3-hydroxy-4-methylpentanoate in the cytosol. 2-isopropylmalate hydratase (EC 4.2.1.33), encoded by leuD and leuC.
- 2-Oxoglutarate + L-Valine ⇌ 3-Methyl-2-oxobutanoate + L-Glutamate in the cytosol. Valine transaminase (EC 2.6.1.6), encoded by GAPWK_RS09610.
- 2-Oxoglutarate + L-Isoleucine ⇌ (S)-3-Methyl-2-oxopentanoate + L-Glutamate in the cytosol. Isoleucine transaminase (EC 2.6.1.42), encoded by GAPWK_RS09610.
- 4-Methyl-2-oxopentanoate + L-Glutamate → 2-Oxoglutarate + L-Leucine in the cytosol. Leucine transaminase (irreversible) (EC 2.6.1.67), encoded by GAPWK_RS09610 or GAPWK_RS12390.
- 3-Carboxy-2-hydroxy-4-methylpentanoate + NAD+ → 3-Carboxy-4-methyl-2-oxopentanoate + H+ + NADH in the cytosol. 3-isopropylmalate dehydrogenase (EC 1.1.1.85), encoded by leuB.
- 3-Carboxy-4-methyl-2-oxopentanoate + H+ → 4-Methyl-2-oxopentanoate + CO2 in the cytosol. 2-Oxo-4-methyl-3-carboxypentanoate decarboxylation (EC 1.1.1.85), encoded by leuB (can also be spontaneous).
- 3-Carboxy-2-hydroxy-4-methylpentanoate ⇌ 2-Isopropylmaleate + H2O in the cytosol. 3-isopropylmalate dehydratase (EC 4.2.1.33), encoded by leuD and leuC.
- L-Threonine → 2-Oxobutanoate + Ammonium in the cytosol. L-threonine deaminase (EC 4.3.1.19), encoded by GAPWK_RS01715 or ilvA.
- 2-Oxobutanoate + H+ + Pyruvate → (S)-2-Aceto-2-hydroxybutanoate + CO2 in the cytosol. 2-aceto-2-hydroxybutanoate synthase (EC 2.2.1.6), encoded by (GAPWK_RS05115 and ilvN) or (ilvG and ilvM).
- (S)-2-Aceto-2-hydroxybutanoate + H+ + NADPH ⇌ (R)-2,3-Dihydroxy-3-methylpentanoate + NADP+ in the cytosol. Ketol-acid reductoisomerase (2-Acetolactate) (EC 1.1.1.86), encoded by ilvC.
- (R)-2,3-Dihydroxy-3-methylpentanoate → (S)-3-Methyl-2-oxopentanoate + H2O in the cytosol. Dihydroxy-acid dehydratase (2,3-dihydroxy-3-methylpentanoate) (EC 4.2.1.9), encoded by ilvD.

Genes: GAPWK_RS05115, ilvN, ilvG, ilvM, ilvD, GAPWK_RS09610, leuB, leuD, leuC, leuA, ilvC, GAPWK_RS12390, GAPWK_RS01715, ilvA